Peptidoglycan biosynthesis in Agrococcus carbonis

Class: Cell wall biogenesis. Proteins placed by automatic annotation (unreviewed entries).

Member: D-alanine--D-alanine ligase (EC 6.3.2.4). Genes: ddl (SAMN04489719_0709, A0A1H1LSP0)
  2 D-alanine + ATP = D-alanyl-D-alanine + ADP + phosphate + H(+) [RHEA:11224]
Member: UDP-N-acetylmuramate dehydrogenase (EC 1.3.1.98). Genes: murB (SAMN04489719_1030, A0A1H1MMV4)
  UDP-N-acetyl-alpha-D-muramate + NADP(+) = UDP-N-acetyl-3-O-(1-carboxyvinyl)-alpha-D-glucosamine + NADPH + H(+) [RHEA:12248]
Member: glutamate racemase (EC 5.1.1.3). Genes: murI (SAMN04489719_0583, A0A1H1LFR6)
  L-glutamate = D-glutamate [RHEA:12813]
Member: UDP-N-acetylmuramoyl-L-alanine--D-glutamate ligase (EC 6.3.2.9). Genes: murD (SAMN04489719_2525, A0A1H1SXX8)
  UDP-N-acetyl-alpha-D-muramoyl-L-alanine + D-glutamate + ATP = UDP-N-acetyl-alpha-D-muramoyl-L-alanyl-D-glutamate + ADP + phosphate + H(+) [RHEA:16429]
Member: UDP-N-acetylglucosamine 1-carboxyvinyltransferase (EC 2.5.1.7). Genes: murA (SAMN04489719_0712, A0A1H1LQI5)
  phosphoenolpyruvate + UDP-N-acetyl-alpha-D-glucosamine = UDP-N-acetyl-3-O-(1-carboxyvinyl)-alpha-D-glucosamine + phosphate [RHEA:18681]
Member: UDP-N-acetylmuramate--L-alanine ligase (EC 6.3.2.8). Genes: murC (SAMN04489719_2528, A0A1H1SZ54)
  UDP-N-acetyl-alpha-D-muramate + L-alanine + ATP = UDP-N-acetyl-alpha-D-muramoyl-L-alanine + ADP + phosphate + H(+) [RHEA:23372]
Member: UDP-N-acetylmuramoyl-tripeptide--D-alanyl-D-alanine ligase (EC 6.3.2.10). Genes: murF (SAMN04489719_2523, A0A1H1SXM2)
  D-alanyl-D-alanine + UDP-N-acetyl-alpha-D-muramoyl-L-alanyl-gamma-D-glutamyl-meso-2,6-diaminopimelate + ATP = UDP-N-acetyl-alpha-D-muramoyl-L-alanyl-gamma-D-glutamyl-meso-2,6-diaminopimeloyl-D-alanyl-D-alanine + ADP + phosphate + H(+) [RHEA:28374]
Member: phospho-N-acetylmuramoyl-pentapeptide-transferase (EC 2.7.8.13). Genes: mraY (SAMN04489719_2524, A0A1H1SXW6)
  UDP-N-acetyl-alpha-D-muramoyl-L-alanyl-gamma-D-glutamyl-meso-2,6-diaminopimeloyl-D-alanyl-D-alanine + di-trans,octa-cis-undecaprenyl phosphate = di-trans,octa-cis-undecaprenyl diphospho-N-acetyl-alpha-D-muramoyl-L-alanyl-D-glutamyl-meso-2,6-diaminopimeloyl-D-alanyl-D-alanine + UMP [RHEA:28386]
Member: undecaprenyldiphospho-muramoylpentapeptide beta-N-acetylglucosaminyltransferase (EC 2.4.1.227). Genes: murG (SAMN04489719_2527, A0A1H1SY66)
  di-trans,octa-cis-undecaprenyl diphospho-N-acetyl-alpha-D-muramoyl-L-alanyl-D-glutamyl-meso-2,6-diaminopimeloyl-D-alanyl-D-alanine + UDP-N-acetyl-alpha-D-glucosamine = di-trans,octa-cis-undecaprenyl diphospho-[N-acetyl-alpha-D-glucosaminyl-(1->4)]-N-acetyl-alpha-D-muramoyl-L-alanyl-D-glutamyl-meso-2,6-diaminopimeloyl-D-alanyl-D-alanine + UDP + H(+) [RHEA:31227]
Other members. Genes: murE (SAMN04489719_2522, A0A1H1SYC2)
